Organism: Streptomyces scopuliridis RB72. Proteins placed by automatic annotation (unreviewed entries).

Sub-pathway: ppGpp from GTP
Step 1 of 2: GTP diphosphokinase (EC 2.7.6.5). Genes: Y717_26490 (A0A2T7SVL0)
  GTP + ATP = guanosine 3'-diphosphate 5'-triphosphate + AMP [RHEA:22088]

Pathway: ppGpp biosynthesis (purine metabolism) in Streptomyces scopuliridis RB72.
